Organism: Candidatus Xianfuyuplasma coldseepsis. Proteins placed by automatic annotation (unreviewed entries).

Member: phosphatidylglycerol--prolipoprotein diacylglyceryl transferase (EC 2.5.1.145). Genes: lgt (G4Z02_05690, A0A7L7KR06), lgt (G4Z02_03625, A0A7L7KSX7)
  L-cysteinyl-[prolipoprotein] + a 1,2-diacyl-sn-glycero-3-phospho-(1'-sn-glycerol) = an S-1,2-diacyl-sn-glyceryl-L-cysteinyl-[prolipoprotein] + sn-glycerol 1-phosphate + H(+) [RHEA:56712]

Pathway: lipoprotein biosynthesis (diacylglyceryl transfer) (protein modification) in Candidatus Xianfuyuplasma coldseepsis.
